Organism: Paraprevotella clara YIT 11840
Category: Metabolite Pathway / Metabolic
Propagated by homology from SMP0000797

## Summary
Taurine enters into the cytoplasm through a taurine ATP-binding cassette (ABC) transporters. Once inside, the enzyme taurine dioxygenase encourages the interaction between taurine, oxoglutaric acid and oxygen resulting in the release of succinic acid, sulfite, aminoacetaldehyde, and carbon dioxide.

## Genes in the diagram
HMPREF9441_00404, HMPREF9441_01209, HMPREF9441_03530, HMPREF9441_02481

## Compounds and other labels in the diagram
Adenosine diphosphate; Adenosine triphosphate; Aminoacetaldehyde; Carbon dioxide; Hydrogen Ion; Oxoglutaric acid; Oxygen; Phosphate; Protein; Succinic acid; Sulfite; Taurine; Water

Pathway: Taurine Metabolism (SMP0381408)